# Coenzyme metabolism > tetrahydrofolate metabolism > tetrahydrofolate (THF) interconversions > 5,10-methylene-THF reductase

Organism: Zea mays
Source: MapMan bin assignment (MapMan store resource 537)

Genes assigned to this bin (2):
- LOC103627952 (methylenetetrahydrofolate reductase 1-like)
- LOC541794 (Methylenetetrahydrofolate reductase 1)

Identifier: 7.5.7.4
Parent bin: Coenzyme metabolism > tetrahydrofolate metabolism > tetrahydrofolate (THF) interconversions
